Organism: Vanilla planifolia
Source: MapMan bin assignment (PLAZA 5.0)

Genes assigned to this bin (1):
- HPP92_020092

MapMan bin: RNA processing > pre-mRNA splicing > spliceosome assembly and disassembly > RNA helicase activities > RNA helicase (Prp16)
Identifier: 16.2.7.1.6
Parent bin: RNA processing > pre-mRNA splicing > spliceosome assembly and disassembly > RNA helicase activities
